Organism: Saccharothrix carnea. Proteins placed by automatic annotation (unreviewed entries).

Sub-pathway: 7,8-dihydroneopterin triphosphate from GTP
Step 1 of 1: GTP cyclohydrolase I (EC 3.5.4.16). Genes: folE (B0I31_105655, A0A2P8IB58)
  GTP + H2O = 7,8-dihydroneopterin 3'-triphosphate + formate + H(+) [RHEA:17473]

Pathway: 7,8-dihydroneopterin triphosphate biosynthesis (cofactor biosynthesis) in Saccharothrix carnea.
